DUMP biosynthesis in Neobittarella massiliensis (ex Bilen et al. 2018)

Class: Pyrimidine metabolism. Proteins placed by automatic annotation (unreviewed entries).

Sub-pathway: dUMP from dCTP
Step 1 of 1: dCTP deaminase (dUMP-forming) (EC 3.5.4.30). Genes: dcd (H8K20_05790, A0A8J6IJW2)
  dCTP + 2 H2O = dUMP + NH4(+) + diphosphate [RHEA:19205]

Sub-pathway: dUMP from dCTP (dUTP route)
Step 2 of 2: dUTP diphosphatase (EC 3.6.1.23). Genes: dut (H8K20_09775, A0A8J6IQM6)
  dUTP + H2O = dUMP + diphosphate + H(+) [RHEA:10248]
